A KEGG organism pathway
Organism: Leopardus geoffroyi (Geoffroy's cat) (Eukaryotes > Animals > Mammals > Carnivora)
Projected from a reference pathway through KEGG orthologs, so not all of it need apply to this organism.

Interactions and regulation (reference wiring, genes placed by orthology):
  MYC induces expression of CCND2.
  ITGAL/ITGB2 binds ICAM1.
  ICAM1 activates HRAS/KRAS/NRAS.
  HRAS/KRAS/NRAS activates MAP2K1/MAP2K2.
  MAP2K1/MAP2K2 activates MAPK1/MAPK3.
  ICAM1 binds ITGAL/ITGB2.
  CALR indirectly activates Calcium cation.
  Calcium cation activates PPP3CB group (PPP3CB, PPP3CC, PPP3CA, PPP3R1, PPP3R2).
  PPP3CB group activates NFATC1 group (NFATC1, NFATC2, NFATC3, NFATC4) by dephosphorylation.
  NFATC1 group induces expression of IL2.
  CANX indirectly activates Calcium cation.
  IL2RB/IL2RG activates JAK1/JAK3.
  JAK1/JAK3 activates STAT5B/123603732 [STAT5A] by phosphorylation.
  STAT5B/123603732 [STAT5A] induces expression of IL2.
  FDPS indirectly activates HRAS/KRAS/NRAS.
  123593682 [CDKN2B] inhibits the complex of CDK4 + CCND1/CCND2/CCND3.
  The complex of CDK4 + CCND1/CCND2/CCND3 phosphorylates RB1.
  RB1 dissociates from E2F1/E2F2/E2F3.
  MAD1L1 activates the complex of BUB1B + MAD2L1 + BUB3.
  MAD2L1 inhibits CDC20.
  BUB1B inhibits JUN.
  JUN induces expression of MMP7.
  ANAPC1 group (ANAPC1, ANAPC2, CDC27, ANAPC4, ANAPC5, CDC16, ANAPC7, CDC23, ANAPC10, ANAPC11, CDC26, ANAPC13, ANAPC15, ANAPC16, 123587005 [APC13]) inhibits PTTG1/123599420 [PTTG] and CCNB2 by ubiquitination.
  PTTG1/123599420 [PTTG] inhibits ESPL1.
  ATM/ATR activates CHEK1/CHEK2 by phosphorylation.
  CHEK1/CHEK2 activates TP53 by phosphorylation.
  TP53 induces expression of CDKN1A.
  CDKN1A inhibits the complex of CCNA2 group (CCNA2, CCNA1, CCNE1, CCNE2) + CDK2.
  The complex of CCNA2 group + CDK2 phosphorylates RB1.
  123593681 [CDKN2A] inhibits the complex of CDK4 + CCND1/CCND2/CCND3.
  TNF activates TNFRSF1A.
  TNFRSF1A indirectly activates MAP3K1 and MAP3K3.
  MAP3K3 activates the complex of IKBKB + IKBKG + CHUK by phosphorylation.
  The complex of IKBKB + IKBKG + CHUK phosphorylates NFKBIA.
  NFKBIA dissociates from NFKB1/RELA.
  NFKB1/RELA induces expression of IL2, IL2RA, IL15, IL15RA, IL6, CSF2, LTA, BCL2L1 and XIAP.
  MAP3K1 activates MAP2K4 by phosphorylation.
  MAP2K4 activates MAPK8/MAPK10/MAPK9 by phosphorylation.
  MAPK8/MAPK10/MAPK9 activates JUN by phosphorylation.
  IL1R1/IL1R2 indirectly activates MAP3K3.
  PIK3R1 group (PIK3R1, PIK3R2, PIK3CD, PIK3CA, PIK3CB, 123597809 [PIK3R1_2_3]) activates Phosphatidylinositol-3,4,5-trisphosphate.
  Phosphatidylinositol-3,4,5-trisphosphate activates AKT2/AKT1/AKT3.
  AKT2/AKT1/AKT3 indirectly activates JUN and the complex of IKBKB + IKBKG + CHUK.
  DLG1 activates PTEN.
  PTEN inhibits Phosphatidylinositol-3,4,5-trisphosphate.
  CD3D/CD3E/CD3G indirectly activates MAP3K3.
  LTBR indirectly activates MAP3K14.
  MAP3K14 activates CHUK by phosphorylation.
  CHUK activates NFKB2.
  NFKB2 induces expression of IL2, IL2RA, IL15, IL15RA, IL6, CSF2, LTA, BCL2L1 and XIAP.
  CD40 indirectly activates MAP3K14.
  TNFRSF13C indirectly activates MAP3K14.
  IKBKG activates CHUK.
  TGFB1/TGFB2/TGFB3 activates TGFBR1/TGFBR2.
  TGFBR1/TGFBR2 activates SMAD2/SMAD3 by phosphorylation.
  ADCY1 group (ADCY1, ADCY2, ADCY3, ADCY4, ADCY5, ADCY6, ADCY7, ADCY8, ADCY9) activates 3',5'-Cyclic AMP.
  3',5'-Cyclic AMP activates PRKACB/PRKACA.
  PRKACB/PRKACA activates CREB1 group (CREB1, CREB3L4, CREB3, CREB3L1, CREB3L3, CREB3L2, ATF2, ATF4, CREB5, ATF6B) by phosphorylation.
  CREB1 group induces expression of CCND1.
  ELK4 group (ELK4, ELK1, SPI1, ETS1, ETS2) induces expression of FOS, EGR1, FOSL1 and EGR2.
  TCF3 induces expression of POLB, LCK, BAX and CDKN2C.
  MYC induces expression of TERT.

Genes:
  FDPS (123585847): farnesyl diphosphate synthase [K00787; EC 2.5.1.1, 2.5.1.10]
  PIK3CD (123599786): phosphatidylinositol-4,5-bisphosphate 3-kinase catalytic subunit alpha/beta/delta [K00922; EC 2.7.1.153]
  PIK3CA (123611221): phosphatidylinositol-4,5-bisphosphate 3-kinase catalytic subunit alpha/beta/delta [K00922; EC 2.7.1.153]
  PIK3CB (123611503): phosphatidylinositol-4,5-bisphosphate 3-kinase catalytic subunit alpha/beta/delta [K00922; EC 2.7.1.153]
  PTEN (123577340): phosphatidylinositol-3,4,5-trisphosphate 3-phosphatase and dual-specificity protein phosphatase PTEN [K01110; EC 3.1.3.16, 3.1.3.48, 3.1.3.67]
  MMP7 (123602239): matrix metalloproteinase-7 (matrilysin, uterine) [K01397; EC 3.4.24.23]
  CDK4 (123591923): cyclin-dependent kinase 4 [K02089; EC 2.7.11.22]
  BAX (123578070): apoptosis regulator BAX [K02159]
  BUB3 (123577460): cell cycle arrest protein BUB3 [K02180]
  CDK2 (123590883): cyclin-dependent kinase 2 [K02206; EC 2.7.11.22]
  CHEK1 (123600894): serine/threonine-protein kinase CHEK1 [K02216; EC 2.7.11.1]
  POLB (123588315): DNA polymerase beta [K02330; EC 2.7.7.7, 4.2.99.-]
  ESPL1 (123591970): separase [K02365; EC 3.4.22.49]
  MAD2L1 (123593222): mitotic spindle assembly checkpoint protein MAD2 [K02537]
  NFKB1 (123594761): nuclear factor NF-kappa-B p105 subunit [K02580]
  123597809: phosphoinositide-3-kinase regulatory subunit alpha/beta/delta [K02649]
  PIK3R1 (123606583): phosphoinositide-3-kinase regulatory subunit alpha/beta/delta [K02649]
  PIK3R2 (123607407): phosphoinositide-3-kinase regulatory subunit alpha/beta/delta [K02649]
  ETS1 (123600917): C-ets-1 [K02678]
  HRAS (123602147): GTPase HRas [K02833]
  TBPL2 (123583880): transcription initiation factor TFIID TATA-box-binding protein [K03120]
  TBPL1 (123609037): transcription initiation factor TFIID TATA-box-binding protein [K03120]
  TBP (123609335): transcription initiation factor TFIID TATA-box-binding protein [K03120]
  TNF (123609595): tumor necrosis factor superfamily, member 2 [K03156]
  TNFRSF1A (123590011): (RefSeq) tumor necrosis factor receptor superfamily member 1A [K03158]
  LTBR (123592173): lymphotoxin beta receptor TNFR superfamily member 3 [K03159]
  CD40 (123580095): (RefSeq) tumor necrosis factor receptor superfamily member 5 isoform X1 [K03160]
  ANAPC1 (123581133): anaphase-promoting complex subunit 1 [K03348]
  ANAPC2 (123593833): anaphase-promoting complex subunit 2 [K03349]
  CDC27 (123603874): anaphase-promoting complex subunit 3 [K03350]
  ANAPC4 (123596104): anaphase-promoting complex subunit 4 [K03351]
  ANAPC5 (123587451): anaphase-promoting complex subunit 5 [K03352]
  CDC16 (123600663): anaphase-promoting complex subunit 6 [K03353]
  ANAPC7 (123588222): anaphase-promoting complex subunit 7 [K03354]
  CDC23 (123604331): anaphase-promoting complex subunit 8 [K03355]
  ANAPC10 (123591914): anaphase-promoting complex subunit 10 [K03357]
  ANAPC11 (123604153): anaphase-promoting complex subunit 11 [K03358]
  CDC26 (123593013): anaphase-promoting complex subunit 12 [K03359]
  CDC20 (123597740): cell division cycle 20, cofactor of APC complex [K03363]
  PRKACB (123598133): protein kinase A [K04345; EC 2.7.11.11]
  PRKACA (123605395): protein kinase A [K04345; EC 2.7.11.11]
  PPP3CB (123577392): serine/threonine-protein phosphatase 2B catalytic subunit [K04348; EC 3.1.3.16]
  PPP3CC (123587585): serine/threonine-protein phosphatase 2B catalytic subunit [K04348; EC 3.1.3.16]
  PPP3CA (123594809): serine/threonine-protein phosphatase 2B catalytic subunit [K04348; EC 3.1.3.16]
  MAP2K1 (123582852): mitogen-activated protein kinase kinase 1 [K04368; EC 2.7.12.2]
  MAP2K2 (123605114): mitogen-activated protein kinase kinase 2 [K04369; EC 2.7.12.2]
  MAPK1 (123587689): mitogen-activated protein kinase 1/3 [K04371; EC 2.7.11.24]
  MAPK3 (123589819): mitogen-activated protein kinase 1/3 [K04371; EC 2.7.11.24]
  ATF4 (123591500): cyclic AMP-dependent transcription factor ATF-4 [K04374]
  ELK1 (123594102): ETS domain-containing protein Elk-1 [K04375]
  ELK4 (123586804): ETS domain-containing protein Elk-4 [K04376]
  MYC (123585460): Myc proto-oncogene protein [K04377]
  FOS (123584094): proto-oncogene protein c-fos [K04379]
  IL1R1 (123580633): (RefSeq) interleukin-1 receptor type 1 isoform X1 [K04386]
  IL1R2 (123580636): (RefSeq) interleukin-1 receptor type 2 isoform X1 [K04387]
  TGFBR2 (123575738): TGF-beta receptor type-2 [K04388; EC 2.7.11.30]
  MAP3K1 (123605924): mitogen-activated protein kinase kinase kinase 1 [K04416; EC 2.7.11.25]
  MAP3K3 (123603920): mitogen-activated protein kinase kinase kinase 3 [K04421; EC 2.7.11.25]
  MAP2K4 (123603027): mitogen-activated protein kinase kinase 4 [K04430; EC 2.7.12.2]
  MAPK8 (123576734): mitogen-activated protein kinase 8/9/10 (c-Jun N-terminal kinase) [K04440; EC 2.7.11.24]
  MAPK10 (123595735): mitogen-activated protein kinase 8/9/10 (c-Jun N-terminal kinase) [K04440; EC 2.7.11.24]
  MAPK9 (123601382): mitogen-activated protein kinase 8/9/10 (c-Jun N-terminal kinase) [K04440; EC 2.7.11.24]
  NFATC1 (123587919): nuclear factor of activated T-cells, cytoplasmic 1 [K04446]
  JUN (123597974): transcription factor AP-1 [K04448]
  ATF2 (123599104): cyclic AMP-dependent transcription factor ATF-2 [K04450]
  TP53 (123604339): tumor protein p53 [K04451]
  AKT2 (123578945): RAC serine/threonine-protein kinase [K04456; EC 2.7.11.1]
  AKT1 (123584351): RAC serine/threonine-protein kinase [K04456; EC 2.7.11.1]
  AKT3 (123585219): RAC serine/threonine-protein kinase [K04456; EC 2.7.11.1]
  MAP3K14 (123603855): mitogen-activated protein kinase kinase kinase 14 [K04466; EC 2.7.11.25]
  CHUK (123576947): inhibitor of nuclear factor kappa-B kinase subunit alpha [K04467; EC 2.7.11.10]
  NFKB2 (123577002): nuclear factor of kappa light polypeptide gene enhancer in B-cells 2 [K04469]
  CREBBP (123589147): E1A/CREB-binding protein [K04498; EC 2.3.1.48]
  EP300 (123591528): E1A/CREB-binding protein [K04498; EC 2.3.1.48]
  SMAD2 (123588297): mothers against decapentaplegic homolog 2 [K04500]
  SMAD4 (123587753): mothers against decapentaplegic homolog 4 [K04501]
  FOSL1 (123602314): fos-like antigen 1 [K04502]
  CCND1 (123602056): G1/S-specific cyclin-D1 [K04503]
  BCL2L1 (123580336): Bcl-2-like 1 (apoptosis regulator Bcl-X) [K04570]
  TGFBR1 (123593851): TGF-beta receptor type-1 [K04674; EC 2.7.11.30]
  123593682: cyclin-dependent kinase inhibitor 2B [K04685]
  XIAP (123595379): E3 ubiquitin-protein ligase XIAP [K04725; EC 2.3.2.27]
  ATM (123600606): serine-protein kinase ATM [K04728; EC 2.7.11.1]
  NFKBIA (123583563): NF-kappa-B inhibitor alpha [K04734]
  RELA (123602296): transcription factor p65 [K04735]
  IL2RA (123590726): (RefSeq) interleukin-2 receptor subunit alpha isoform X1 [K05068]
  IL2RB (123590064): (RefSeq) LOW QUALITY PROTEIN: interleukin-2 receptor subunit beta [K05069]
  IL2RG (123594227): (RefSeq) cytokine receptor common subunit gamma [K05070]
  IL15RA (123590725): (RefSeq) interleukin-15 receptor subunit alpha isoform X1 [K05074]
  TNFRSF13C (123590357): (RefSeq) tumor necrosis factor receptor superfamily member 13C isoform X1 [K05151]
  IL6 (123606540): interleukin 6 [K05405]
  CSF2 (123600612): granulocyte-macrophage colony-stimulating factor [K05427]
  IL2 (123592954): interleukin 2 [K05429]
  IL15 (123592048): interleukin 15 [K05433]
  LTA (123609596): lymphotoxin alpha (TNF superfamily, member 1) [K05468]
  ITGAL (123588850): (RefSeq) integrin alpha-L isoform X1 [K05718]
  TSPO (123590034): translocator protein [K05770]
  TSPO2 (123608341): translocator protein [K05770]
  LCK (123597531): lymphocyte cell-specific protein tyrosine kinase [K05856; EC 2.7.10.2]
  VDAC1 (123603753): voltage-dependent anion channel protein 1 [K05862]
  SLC25A4 (123585295): solute carrier family 25 (mitochondrial adenine nucleotide translocator), member 4/5/6/31 [K05863]
  123588854: solute carrier family 25 (mitochondrial adenine nucleotide translocator), member 4/5/6/31 [K05863]
  SLC25A31 (123592712): solute carrier family 25 (mitochondrial adenine nucleotide translocator), member 4/5/6/31 [K05863]
  SLC25A6 (123594905): solute carrier family 25 (mitochondrial adenine nucleotide translocator), member 4/5/6/31 [K05863]
  SLC25A5 (123595238): solute carrier family 25 (mitochondrial adenine nucleotide translocator), member 4/5/6/31 [K05863]
  CREB1 (123599378): cyclic AMP-responsive element-binding protein 1 [K05870]
  KAT2A (123603719): histone acetyltransferase [K06062; EC 2.3.1.48]
  KAT2B (123611622): histone acetyltransferase [K06062; EC 2.3.1.48]
  PPP3R1 (123580885): serine/threonine-protein phosphatase 2B regulatory subunit [K06268]
  PPP3R2 (123593663): serine/threonine-protein phosphatase 2B regulatory subunit [K06268]
  TLN2 (123582909): talin [K06271]
  TLN1 (123593556): talin [K06271]
  CD3D (123600744): (RefSeq) T-cell surface glycoprotein CD3 delta chain isoform X1 [K06450]
  CD3E (123600742): (RefSeq) T-cell surface glycoprotein CD3 epsilon chain [K06451]
  CD3G (123600743): (RefSeq) T-cell surface glycoprotein CD3 gamma chain [K06452]
  CD4 (123590176): (RefSeq) T-cell surface glycoprotein CD4 isoform X1 [K06454]
  ITGB2 (123610471): (RefSeq) integrin beta-2 [K06464]
  ICAM1 (123605262): (RefSeq) intercellular adhesion molecule 1 isoform X1 [K06490]
  RB1 (123597328): retinoblastoma-associated protein [K06618]
  E2F3 (123607971): transcription factor E2F3 [K06620]
  123593681: cyclin-dependent kinase inhibitor 2A [K06621]
  CDKN2C (123597869): cyclin-dependent kinase inhibitor 2C [K06622]
  CDKN1A (123608290): cyclin-dependent kinase inhibitor 1A [K06625]
  CCNE1 (123579077): G1/S-specific cyclin-E1 [K06626]
  CCNE2 (123585752): G1/S-specific cyclin-E1 [K06626]
  CCNA2 (123593062): cyclin-A [K06627]
  CCNA1 (123596006): cyclin-A [K06627]
  123599420: securin [K06635]
  PTTG1 (123611196): securin [K06635]
  BUB1B (123583175): mitotic checkpoint serine/threonine-protein kinase BUB1 beta [K06637; EC 2.7.11.1]
  ATR (123611466): serine/threonine-protein kinase ATR [K06640; EC 2.7.11.1]
  CHEK2 (123588401): serine/threonine-protein kinase CHEK2 [K06641; EC 2.7.11.1]
  MAD1L1 (123589631): mitotic spindle assembly checkpoint protein MAD1 [K06679]
  NRP1 (123591271): (RefSeq) neuropilin-1 isoform X1 [K06724]
  123609888: LOW QUALITY PROTEIN: HLA class II histocompatibility antigen, DP alpha 1 chain [K06752]
  IKBKB (123588320): inhibitor of nuclear factor kappa-B kinase subunit beta [K07209; EC 2.7.11.10]
  IKBKG (123594797): inhibitor of nuclear factor kappa-B kinase subunit gamma [K07210]
  SLC2A1 (123597718): MFS transporter, SP family, solute carrier family 2 (facilitated glucose transporter), member 1 [K07299]
  KRAS (123591324): GTPase KRas [K07827]
  NRAS (123598503): GTPase NRas [K07828]
  RAN (123587390): GTP-binding nuclear protein Ran [K07936]
  ADCY1 (123606170): adenylate cyclase 1 [K08041; EC 4.6.1.1]
  ADCY2 (123578972): adenylate cyclase 2 [K08042; EC 4.6.1.1]
  ADCY3 (123581454): adenylate cyclase 3 [K08043; EC 4.6.1.1]
  ADCY4 (123583456): adenylate cyclase 4 [K08044; EC 4.6.1.1]
  ADCY5 (123610975): adenylate cyclase 5 [K08045; EC 4.6.1.1]
  ADCY6 (123590984): adenylate cyclase 6 [K08046; EC 4.6.1.1]
  ADCY7 (123579125): adenylate cyclase 7 [K08047; EC 4.6.1.1]
  ADCY8 (123585446): adenylate cyclase 8 [K08048; EC 4.6.1.1]
  ADCY9 (123589145): adenylate cyclase 9 [K08049; EC 4.6.1.1]
  CANX (123601481): calnexin [K08054]
  B2M (123583096): beta-2-microglobulin [K08055]
  CALR (123605346): calreticulin [K08057]
  TRRAP (123589380): transformation/transcription domain-associated protein [K08874]
  CREB5 (123606620): cyclic AMP-responsive element-binding protein 5 [K09047]
  CREB3L4 (123586687): cyclic AMP-responsive element-binding protein 3 [K09048]
  CREB3 (123593561): cyclic AMP-responsive element-binding protein 3 [K09048]
  CREB3L1 (123602264): cyclic AMP-responsive element-binding protein 3 [K09048]
  CREB3L3 (123605120): cyclic AMP-responsive element-binding protein 3 [K09048]
  CREB3L2 (123606929): cyclic AMP-responsive element-binding protein 3 [K09048]
  ATF6B (123608179): cyclic AMP-dependent transcription factor ATF-6 beta [K09049]
  TCF3 (123605018): transcription factor E2-alpha [K09063]
  EGR1 (123604448): early growth response protein 1 [K09203]
  123577266: homeobox protein MSX [K09341]
  MSX1 (123596190): homeobox protein MSX [K09341]
  MSX2 (123610354): homeobox protein MSX [K09341]
  E2F2 (123597367): transcription factor E2F2 [K09389]
  SPI1 (123601659): transcription factor PU.1 [K09438]
  CCND2 (123591183): G1/S-specific cyclin-D2 [K10151]
  CCND3 (123608366): G1/S-specific cyclin-D3 [K10152]
  TERT (123579285): telomerase reverse transcriptase [K11126; EC 2.7.7.49]
  JAK1 (123598014): Janus kinase 1 [K11217; EC 2.7.10.2]
  JAK3 (123607393): Janus kinase 3 [K11218; EC 2.7.10.2]
  123603732: signal transducer and activator of transcription 5A [K11223]
  STAT5B (123603731): signal transducer and activator of transcription 5B [K11224]
  KAT5 (123602300): histone acetyltransferase HTATIP [K11304; EC 2.3.1.48]
  DLG1 (123611039): disks large protein 1 [K12076]
  123587005: anaphase-promoting complex subunit 13 [K12456]
  ANAPC13 (123611536): anaphase-promoting complex subunit 13 [K12456]
  EGR2 (123576569): early growth response protein 2 [K12496]
  TGFB1 (123578892): transforming growth factor beta-1 [K13375]
  TGFB2 (123586509): transforming growth factor beta-2 [K13376]
  TGFB3 (123584103): transforming growth factor beta-3 [K13377]
  XPO1 (123580837): exportin-1 [K14290]
  VDAC2 (123577425): voltage-dependent anion channel protein 2 [K15040]
  VDAC3 (123588303): voltage-dependent anion channel protein 3 [K15041]
  123609164: voltage-dependent anion channel protein 3 [K15041]
  RANBP3 (123605178): Ran-binding protein 3 [K15304]
  VAC14 (123579431): vacuole morphology and inheritance protein 14 [K15305]
  RANBP1 (123588374): Ran-binding protein 1 [K15306]
  ZFP36 (123578966): tristetraprolin [K15308]
  CRTC1 (123607441): CREB-regulated transcription coactivator 1 [K15309]
  CRTC2 (123586685): CREB-regulated transcription coactivator 2 [K16333]
  CRTC3 (123584439): CREB-regulated transcription coactivator 3 [K16334]
  NFATC2 (123580006): nuclear factor of activated T-cells, cytoplasmic 2 [K17332]
  NFATC3 (123579341): nuclear factor of activated T-cells, cytoplasmic 3 [K17333]
  NFATC4 (123583469): nuclear factor of activated T-cells, cytoplasmic 4 [K17334]
  E2F1 (123580295): transcription factor E2F1 [K17454]
  CCNB2 (123582939): G2/mitotic-specific cyclin-B2 [K21770]
  ETS2 (123610577): C-ets-2 [K21932]
  SMAD3 (123582836): mothers against decapentaplegic homolog 3 [K23605]
  ANAPC15 (123601227): anaphase-promoting complex subunit 15 [K25228]
  ANAPC16 (123576631): anaphase-promoting complex subunit 16 [K25229]

Name of this pathway: Human T-cell leukemia virus 1 infection - Leopardus geoffroyi (Geoffroy's cat)
KEGG pathway lgf05166
Class: Human Diseases > Infectious disease: viral
